Two-component system - Leucobacter viscericola
KEGG pathway lvi02020
Organism: Leucobacter viscericola (Prokaryotes > Bacteria > Actinomycetota > Leucobacter)
Projected from a reference pathway through KEGG orthologs, so not all of it need apply to this organism.
Class: Environmental Information Processing > Signal transduction

Two-component signal transduction systems enable bacteria to sense, respond, and adapt to changes in their environment or in their intracellular state. Each two-component system consists of a sensor protein-histidine kinase (HK) and a response regulator (RR). In the prototypical two-component pathway, the sensor HK phosphorylates its own conserved His residue in response to a signal(s) in the environment. Subsequently, the phosphoryl group of HK is transferred onto a specific Asp residue on the RR. The activated RR can then effect changes in cellular physiology, often by regulating gene expression. Two-component pathways thus often enable cells to sense and respond to stimuli by inducing changes in transcription.

## Interactions and regulation (reference wiring, genes placed by orthology)
Orthophosphate is linked to G7068_12865 [senX3] (relation type not given).
G7068_12865 [senX3] activates G7068_12860 [regX3] by phosphorylation.
G7068_12860 [regX3] induces expression of pstS and G7068_12865 [senX3].
Potassium cation activates G7068_10415 [kdpD].
G7068_10415 [kdpD] activates G7068_10420 [kdpE] by phosphorylation.
G7068_10420 [kdpE] induces expression of kdpA, kdpB and kdpC.
G7068_07085 [mtrB] activates G7068_07090 [mtrA] by phosphorylation.
G7068_14870 [vanSAc] activates G7068_01175 [vanRAc]/G7068_14865 [vanRAc] by phosphorylation.
G7068_01175 [vanRAc]/G7068_14865 [vanRAc] induces expression of G7068_05570 [vanJ] and G7068_05700 [vanY]/G7068_14860 [vanY].

## Genes
G7068_12865: histidine kinase [K07768; EC 2.7.13.3]
G7068_12860: response regulator transcription factor [K07776]
pstS (G7068_06570): phosphate ABC transporter substrate-binding protein PstS [K02040]
G7068_10415: sensor histidine kinase KdpD [K07646; EC 2.7.13.3]
G7068_10420: response regulator transcription factor [K07667]
kdpA (G7068_09040): potassium-transporting ATPase subunit KdpA [K01546]
kdpA (G7068_10400): potassium-transporting ATPase subunit KdpA [K01546]
kdpB (G7068_09035): potassium-transporting ATPase subunit KdpB [K01547; EC 7.2.2.6]
kdpB (G7068_10405): potassium-transporting ATPase subunit KdpB [K01547; EC 7.2.2.6]
kdpC (G7068_09030): potassium-transporting ATPase subunit KdpC [K01548]
kdpC (G7068_10410): potassium-transporting ATPase subunit KdpC [K01548]
G7068_00765: heme A synthase [K02259; EC 1.17.99.9]
G7068_02815: PDZ domain-containing protein [K08372; EC 3.4.21.-]
G7068_07085: HAMP domain-containing histidine kinase [K07654; EC 2.7.13.3]
G7068_07090: response regulator transcription factor [K07670]
G7068_00370: metal ABC transporter substrate-binding protein [K11601]
G7068_00365: metal ABC transporter ATP-binding protein [K11603; EC 7.2.2.5]
G7068_00360: metal ABC transporter permease [K11602]
G7068_07935: DUF2156 domain-containing protein [K14205; EC 2.3.2.3]
G7068_10725: rhomboid family intramembrane serine protease [K14205; EC 2.3.2.3]
G7068_14870: HAMP domain-containing histidine kinase [K18351; EC 2.7.13.3]
G7068_01175: response regulator transcription factor [K18352]
G7068_14865: response regulator transcription factor [K18352]
G7068_05700: M15 family metallopeptidase [K07260; EC 3.4.17.14]
G7068_14860: M15 family metallopeptidase [K07260; EC 3.4.17.14]
G7068_05570: endonuclease/exonuclease/phosphatase family protein [K18353]
G7068_15745: anaerobic C4-dicarboxylate transporter [K07792]
G7068_04260: nitrate reductase subunit alpha [K00370; EC 1.7.5.1, 1.7.99.-]
narH (G7068_04255): nitrate reductase subunit beta [K00371; EC 1.7.5.1, 1.7.99.-]
narI (G7068_04245): respiratory nitrate reductase subunit gamma [K00374; EC 1.7.5.1, 1.7.99.-]
narJ (G7068_04250): nitrate reductase molybdenum cofactor assembly chaperone [K00373]
tadA (G7068_12680): Flp pilus assembly complex ATPase component TadA [K02283; EC 7.4.2.8]
G7068_12685: hypothetical protein [K12510]
glnA (G7068_01370): type I glutamate--ammonia ligase [K01915; EC 6.3.1.2]
glnA (G7068_01400): type I glutamate--ammonia ligase [K01915; EC 6.3.1.2]
G7068_14725: glutamine synthetase [K01915; EC 6.3.1.2]
G7068_10815: acetyl-CoA C-acyltransferase [K00626; EC 2.3.1.9]
G7068_14960: acetyl-CoA C-acyltransferase [K00626; EC 2.3.1.9]
G7068_05810: cation:dicarboxylase symporter family transporter [K11103]
glsA (G7068_13920): glutaminase A [K01425; EC 3.5.1.2]
G7068_02020: cytochrome ubiquinol oxidase subunit I [K00425; EC 7.1.1.7]
cydB (G7068_02015): cytochrome d ubiquinol oxidase subunit II [K00426; EC 7.1.1.7]
G7068_09575: low molecular weight phosphotyrosine protein phosphatase [K25307; EC 3.1.3.48]
